A KEGG organism pathway
Organism: Hevea brasiliensis (rubber tree) (Eukaryotes > Plants > Eudicots > Spurge family)
Derived from the reference map by orthology, which does not show that the pathway is active here.

Reaction sequence 1
1) Acetyl-[acyl-carrier protein] + Malonyl-[acyl-carrier protein] => Acetoacetyl-[acp]. Acetyl-[acyl-carrier protein] + Malonyl-[acyl-carrier protein] <=> Acetoacetyl-[acp] + CO2 + Acyl-carrier protein (R04355, EC 2.3.1.179). Catalysed by 3-oxoacyl-[acyl-carrier-protein] synthase II: 110658951, 110652129, 110651308, 110661824, 110665205, 110663817, 110637077, 110642133, 110634280.
2) Acetoacetyl-[acp] <=> (3R)-3-Hydroxybutanoyl-[acyl-carrier protein]. (3R)-3-Hydroxybutanoyl-[acyl-carrier protein] + NADP+ <=> Acetoacetyl-[acp] + NADPH + H+ (R04533, EC 1.1.1.100). Catalysed by 3-oxoacyl-[acyl-carrier protein] reductase: 110660150, 110652392, 110659102, 110659103, 110640498.
3) (3R)-3-Hydroxybutanoyl-[acyl-carrier protein] <=> But-2-enoyl-[acyl-carrier protein]. (3R)-3-Hydroxybutanoyl-[acyl-carrier protein] <=> But-2-enoyl-[acyl-carrier protein] + H2O (R04428, EC 4.2.1.59). Catalysed by 3-hydroxyacyl-[acyl-carrier-protein] dehydratase: 110671620, 110633449.
4) But-2-enoyl-[acyl-carrier protein] <=> Butyryl-[acp]. Butyryl-[acp] + NAD+ <=> But-2-enoyl-[acyl-carrier protein] + NADH + H+ (R04429, EC 1.3.1.9). Catalysed by enoyl-[acyl-carrier protein] reductase I: 110647941, 110652690, 110652921, 110638202, 110640193. Alternatively: Butyryl-[acp] + NADP+ <=> But-2-enoyl-[acyl-carrier protein] + NADPH + H+ (R04430, EC 1.3.1.10, 1.3.1.-). Catalysed by enoyl-[acyl-carrier protein] reductase I: 110647941, 110652690, 110652921, 110638202, 110640193; mitochondrial enoyl-[acyl-carrier protein] reductase / trans-2-enoyl-CoA reductase: 110654459.
5) Butyryl-[acp] + Malonyl-[acyl-carrier protein] => 3-Oxohexanoyl-[acp]. Butyryl-[acp] + Malonyl-[acyl-carrier protein] <=> 3-Oxohexanoyl-[acp] + CO2 + Acyl-carrier protein (R04952, EC 2.3.1.179). Catalysed by 3-oxoacyl-[acyl-carrier-protein] synthase II: 110658951, 110652129, 110651308, 110661824, 110665205, 110663817, 110637077, 110642133, 110634280.
6) 3-Oxohexanoyl-[acp] <=> (3R)-3-Hydroxyhexanoyl-[acyl-carrier protein]. (3R)-3-Hydroxyhexanoyl-[acyl-carrier protein] + NADP+ <=> 3-Oxohexanoyl-[acp] + NADPH + H+ (R04953, EC 1.1.1.100). Catalysed by 3-oxoacyl-[acyl-carrier protein] reductase: 110660150, 110652392, 110659102, 110659103, 110640498.
7) (3R)-3-Hydroxyhexanoyl-[acyl-carrier protein] <=> trans-Hex-2-enoyl-[acp]. (3R)-3-Hydroxyhexanoyl-[acyl-carrier protein] <=> trans-Hex-2-enoyl-[acp] + H2O (R04954, EC 4.2.1.59). Catalysed by 3-hydroxyacyl-[acyl-carrier-protein] dehydratase: 110671620, 110633449.
8) trans-Hex-2-enoyl-[acp] <=> Hexanoyl-[acp]. Hexanoyl-[acp] + NAD+ <=> trans-Hex-2-enoyl-[acp] + NADH + H+ (R04955, EC 1.3.1.9). Catalysed by enoyl-[acyl-carrier protein] reductase I: 110647941, 110652690, 110652921, 110638202, 110640193. Alternatively: Hexanoyl-[acp] + NADP+ <=> trans-Hex-2-enoyl-[acp] + NADPH + H+ (R04956, EC 1.3.1.10, 1.3.1.-). Catalysed by enoyl-[acyl-carrier protein] reductase I: 110647941, 110652690, 110652921, 110638202, 110640193; mitochondrial enoyl-[acyl-carrier protein] reductase / trans-2-enoyl-CoA reductase: 110654459.
9) Hexanoyl-[acp] + Malonyl-[acyl-carrier protein] => 3-Oxooctanoyl-[acp]. Hexanoyl-[acp] + Malonyl-[acyl-carrier protein] <=> 3-Oxooctanoyl-[acp] + CO2 + Acyl-carrier protein (R04957, EC 2.3.1.179). Catalysed by 3-oxoacyl-[acyl-carrier-protein] synthase II: 110658951, 110652129, 110651308, 110661824, 110665205, 110663817, 110637077, 110642133, 110634280.
10) 3-Oxooctanoyl-[acp] <=> (3R)-3-Hydroxyoctanoyl-[acyl-carrier protein]. (3R)-3-Hydroxyoctanoyl-[acyl-carrier protein] + NADP+ <=> 3-Oxooctanoyl-[acp] + NADPH + H+ (R04536, EC 1.1.1.100). Catalysed by 3-oxoacyl-[acyl-carrier protein] reductase: 110660150, 110652392, 110659102, 110659103, 110640498.
11) (3R)-3-Hydroxyoctanoyl-[acyl-carrier protein] <=> trans-Oct-2-enoyl-[acp]. (3R)-3-Hydroxyoctanoyl-[acyl-carrier protein] <=> trans-Oct-2-enoyl-[acp] + H2O (R04537, EC 4.2.1.59). Catalysed by 3-hydroxyacyl-[acyl-carrier-protein] dehydratase: 110671620, 110633449.
12) trans-Oct-2-enoyl-[acp] <=> Octanoyl-[acp]. Octanoyl-[acp] + NAD+ <=> trans-Oct-2-enoyl-[acp] + NADH + H+ (R04958, EC 1.3.1.9). Catalysed by enoyl-[acyl-carrier protein] reductase I: 110647941, 110652690, 110652921, 110638202, 110640193. Alternatively: Octanoyl-[acp] + NADP+ <=> trans-Oct-2-enoyl-[acp] + NADPH + H+ (R04959, EC 1.3.1.10, 1.3.1.-). Catalysed by enoyl-[acyl-carrier protein] reductase I: 110647941, 110652690, 110652921, 110638202, 110640193; mitochondrial enoyl-[acyl-carrier protein] reductase / trans-2-enoyl-CoA reductase: 110654459.
13) Octanoyl-[acp] + Malonyl-[acyl-carrier protein] => 3-Oxodecanoyl-[acp]. Octanoyl-[acp] + Malonyl-[acyl-carrier protein] <=> 3-Oxodecanoyl-[acp] + CO2 + Acyl-carrier protein (R04960, EC 2.3.1.179). Catalysed by 3-oxoacyl-[acyl-carrier-protein] synthase II: 110658951, 110652129, 110651308, 110661824, 110665205, 110663817, 110637077, 110642133, 110634280.
14) 3-Oxodecanoyl-[acp] <=> (3R)-3-Hydroxydecanoyl-[acyl-carrier protein]. (3R)-3-Hydroxydecanoyl-[acyl-carrier protein] + NADP+ <=> 3-Oxodecanoyl-[acp] + NADPH (R04534, EC 1.1.1.100). Catalysed by 3-oxoacyl-[acyl-carrier protein] reductase: 110660150, 110652392, 110659102, 110659103, 110640498.
15) (3R)-3-Hydroxydecanoyl-[acyl-carrier protein] <=> trans-Dec-2-enoyl-[acp]. (3R)-3-Hydroxydecanoyl-[acyl-carrier protein] <=> trans-Dec-2-enoyl-[acp] + H2O (R04535, EC 4.2.1.59). Catalysed by 3-hydroxyacyl-[acyl-carrier-protein] dehydratase: 110671620, 110633449.
16) trans-Dec-2-enoyl-[acp] <=> Decanoyl-[acp]. Decanoyl-[acp] + NAD+ <=> trans-Dec-2-enoyl-[acp] + NADH + H+ (R04961, EC 1.3.1.9). Catalysed by enoyl-[acyl-carrier protein] reductase I: 110647941, 110652690, 110652921, 110638202, 110640193. Alternatively: Decanoyl-[acp] + NADP+ <=> trans-Dec-2-enoyl-[acp] + NADPH + H+ (R04962, EC 1.3.1.10, 1.3.1.-). Catalysed by enoyl-[acyl-carrier protein] reductase I: 110647941, 110652690, 110652921, 110638202, 110640193; mitochondrial enoyl-[acyl-carrier protein] reductase / trans-2-enoyl-CoA reductase: 110654459.
17) Decanoyl-[acp] + Malonyl-[acyl-carrier protein] => 3-Oxododecanoyl-[acp]. Decanoyl-[acp] + Malonyl-[acyl-carrier protein] <=> 3-Oxododecanoyl-[acp] + CO2 + Acyl-carrier protein (R04963, EC 2.3.1.179). Catalysed by 3-oxoacyl-[acyl-carrier-protein] synthase II: 110658951, 110652129, 110651308, 110661824, 110665205, 110663817, 110637077, 110642133, 110634280.
18) 3-Oxododecanoyl-[acp] <=> (3R)-3-Hydroxydodecanoyl-[acyl-carrier protein]. (3R)-3-Hydroxydodecanoyl-[acyl-carrier protein] + NADP+ <=> 3-Oxododecanoyl-[acp] + NADPH + H+ (R04964, EC 1.1.1.100). Catalysed by 3-oxoacyl-[acyl-carrier protein] reductase: 110660150, 110652392, 110659102, 110659103, 110640498.
19) (3R)-3-Hydroxydodecanoyl-[acyl-carrier protein] <=> trans-Dodec-2-enoyl-[acp]. (3R)-3-Hydroxydodecanoyl-[acyl-carrier protein] <=> trans-Dodec-2-enoyl-[acp] + H2O (R04965, EC 4.2.1.59). Catalysed by 3-hydroxyacyl-[acyl-carrier-protein] dehydratase: 110671620, 110633449.
20) trans-Dodec-2-enoyl-[acp] <=> Dodecanoyl-[acyl-carrier protein]. Dodecanoyl-[acyl-carrier protein] + NAD+ <=> trans-Dodec-2-enoyl-[acp] + NADH + H+ (R04724, EC 1.3.1.9). Catalysed by enoyl-[acyl-carrier protein] reductase I: 110647941, 110652690, 110652921, 110638202, 110640193. Alternatively: Dodecanoyl-[acyl-carrier protein] + NADP+ <=> trans-Dodec-2-enoyl-[acp] + NADPH + H+ (R04725, EC 1.3.1.10, 1.3.1.-). Catalysed by enoyl-[acyl-carrier protein] reductase I: 110647941, 110652690, 110652921, 110638202, 110640193; mitochondrial enoyl-[acyl-carrier protein] reductase / trans-2-enoyl-CoA reductase: 110654459.
21) Dodecanoyl-[acyl-carrier protein] + Malonyl-[acyl-carrier protein] => 3-Oxotetradecanoyl-[acp]. Dodecanoyl-[acyl-carrier protein] + Malonyl-[acyl-carrier protein] <=> 3-Oxotetradecanoyl-[acp] + CO2 + Acyl-carrier protein (R04726, EC 2.3.1.179). Catalysed by 3-oxoacyl-[acyl-carrier-protein] synthase II: 110658951, 110652129, 110651308, 110661824, 110665205, 110663817, 110637077, 110642133, 110634280.
22) 3-Oxotetradecanoyl-[acp] <=> (3R)-3-Hydroxytetradecanoyl-[acyl-carrier protein]. (3R)-3-Hydroxytetradecanoyl-[acyl-carrier protein] + NADP+ <=> 3-Oxotetradecanoyl-[acp] + NADPH + H+ (R04566, EC 1.1.1.100). Catalysed by 3-oxoacyl-[acyl-carrier protein] reductase: 110660150, 110652392, 110659102, 110659103, 110640498.
23) (3R)-3-Hydroxytetradecanoyl-[acyl-carrier protein] <=> trans-Tetradec-2-enoyl-[acp]. (3R)-3-Hydroxytetradecanoyl-[acyl-carrier protein] <=> trans-Tetradec-2-enoyl-[acp] + H2O (R04568, EC 4.2.1.59). Catalysed by 3-hydroxyacyl-[acyl-carrier-protein] dehydratase: 110671620, 110633449.
24) trans-Tetradec-2-enoyl-[acp] <=> Tetradecanoyl-[acp]. Tetradecanoyl-[acp] + NAD+ <=> trans-Tetradec-2-enoyl-[acp] + NADH + H+ (R04966, EC 1.3.1.9). Catalysed by enoyl-[acyl-carrier protein] reductase I: 110647941, 110652690, 110652921, 110638202, 110640193. Alternatively: Tetradecanoyl-[acp] + NADP+ <=> trans-Tetradec-2-enoyl-[acp] + NADPH + H+ (R04967, EC 1.3.1.10, 1.3.1.-). Catalysed by enoyl-[acyl-carrier protein] reductase I: 110647941, 110652690, 110652921, 110638202, 110640193; mitochondrial enoyl-[acyl-carrier protein] reductase / trans-2-enoyl-CoA reductase: 110654459.
25) Tetradecanoyl-[acp] + Malonyl-[acyl-carrier protein] => 3-Oxohexadecanoyl-[acp]. Tetradecanoyl-[acp] + Malonyl-[acyl-carrier protein] <=> 3-Oxohexadecanoyl-[acp] + CO2 + Acyl-carrier protein (R04968, EC 2.3.1.179). Catalysed by 3-oxoacyl-[acyl-carrier-protein] synthase II: 110658951, 110652129, 110651308, 110661824, 110665205, 110663817, 110637077, 110642133, 110634280.
26) 3-Oxohexadecanoyl-[acp] <=> (3R)-3-Hydroxypalmitoyl-[acyl-carrier protein]. (3R)-3-Hydroxypalmitoyl-[acyl-carrier protein] + NADP+ <=> 3-Oxohexadecanoyl-[acp] + NADPH + H+ (R04543, EC 1.1.1.100). Catalysed by 3-oxoacyl-[acyl-carrier protein] reductase: 110660150, 110652392, 110659102, 110659103, 110640498.
27) (3R)-3-Hydroxypalmitoyl-[acyl-carrier protein] <=> trans-Hexadec-2-enoyl-[acp]. (3R)-3-Hydroxypalmitoyl-[acyl-carrier protein] <=> trans-Hexadec-2-enoyl-[acp] + H2O (R04544, EC 4.2.1.59). Catalysed by 3-hydroxyacyl-[acyl-carrier-protein] dehydratase: 110671620, 110633449.
28) trans-Hexadec-2-enoyl-[acp] <=> Hexadecanoyl-[acp]. Hexadecanoyl-[acp] + NAD+ <=> trans-Hexadec-2-enoyl-[acp] + NADH + H+ (R04969, EC 1.3.1.9). Catalysed by enoyl-[acyl-carrier protein] reductase I: 110647941, 110652690, 110652921, 110638202, 110640193. Alternatively: Hexadecanoyl-[acp] + NADP+ <=> trans-Hexadec-2-enoyl-[acp] + NADPH + H+ (R04970, EC 1.3.1.10, 1.3.1.-). Catalysed by enoyl-[acyl-carrier protein] reductase I: 110647941, 110652690, 110652921, 110638202, 110640193; mitochondrial enoyl-[acyl-carrier protein] reductase / trans-2-enoyl-CoA reductase: 110654459.

Reaction sequence 2 (genes listed for only part of it)
1) Acetyl-CoA <=> Malonyl-CoA. ATP + Acetyl-CoA + HCO3- <=> ADP + Orthophosphate + Malonyl-CoA (R00742, EC 6.4.1.2). Catalysed by acetyl-CoA carboxylase, biotin carboxylase subunit: 110653490; acetyl-CoA carboxylase carboxyl transferase subunit alpha: 110667974, 110644570, 110643789; acetyl-CoA carboxylase carboxyl transferase subunit beta: 110668831, accD (10351913); acetyl-CoA carboxylase biotin carboxyl carrier protein: 110658908, 110670220, 110659919, 110669792, 110659346, 110639096; acetyl-CoA carboxylase / biotin carboxylase 1: 110646114, 110669247.
2) Malonyl-CoA => Malonyl-[acyl-carrier protein]. Malonyl-CoA + Acyl-carrier protein <=> CoA + Malonyl-[acyl-carrier protein] (R01626, EC 2.3.1.39). Catalysed by [acyl-carrier-protein] S-malonyltransferase: 110666340.
3) From the substrate of step 1: Acetyl-CoA => Acetyl-[acyl-carrier protein]. Reaction R01624. No gene is listed for this step.
4) Acetyl-[acyl-carrier protein] + Malonyl-[acyl-carrier protein] => Acetoacetyl-[acp]. Reaction R04355 (110658951, 110652129, 110651308, 110661824, 110665205, 110663817, 110637077, 110642133, 110634280), as in step 1 of reaction sequence 1.
  Alternative to steps 3-4: Acetyl-CoA + Malonyl-[acyl-carrier protein] => Acetoacetyl-[acp]. Acetyl-CoA + Malonyl-[acyl-carrier protein] <=> Acetoacetyl-[acp] + CoA + CO2 (R10707, EC 2.3.1.180). Catalysed by 3-oxoacyl-[acyl-carrier-protein] synthase III: 110650220, 110631817.

Further reactions
  Hexadecanoic acid => Palmitoyl-CoA. ATP + Hexadecanoic acid + CoA <=> AMP + Palmitoyl-CoA + Diphosphate (R01280, EC 6.2.1.3). Catalysed by long-chain-fatty-acid---CoA ligase: 110660028, 110673174, 110660353, 110670713, 110665628, 110649233, 110660546, 110638544, 110643822, 110632809, 110634987, 110637040, 110637470, 110640422, 110641509.
  Acyl-[acyl-carrier protein] + Malonyl-[acyl-carrier protein] => 3-Oxoacyl-[acyl-carrier protein]. Acyl-[acyl-carrier protein] + Malonyl-[acyl-carrier protein] <=> 3-Oxoacyl-[acyl-carrier protein] + CO2 + Acyl-carrier protein (R02768, EC 2.3.1.179). Catalysed by 3-oxoacyl-[acyl-carrier-protein] synthase II: 110658951, 110652129, 110651308, 110661824, 110665205, 110663817, 110637077, 110642133, 110634280.
  3-Oxoacyl-[acyl-carrier protein] <=> (3R)-3-Hydroxyacyl-[acyl-carrier protein]. (3R)-3-Hydroxyacyl-[acyl-carrier protein] + NADP+ <=> 3-Oxoacyl-[acyl-carrier protein] + NADPH + H+ (R02767, EC 1.1.1.100). Catalysed by 3-oxoacyl-[acyl-carrier protein] reductase: 110660150, 110652392, 110659102, 110659103, 110640498.
  (3R)-3-Hydroxyacyl-[acyl-carrier protein] <=> trans-2,3-Dehydroacyl-[acyl-carrier protein]. (3R)-3-Hydroxyacyl-[acyl-carrier protein] <=> trans-2,3-Dehydroacyl-[acyl-carrier protein] + H2O (R10208, EC 4.2.1.59). Catalysed by 3-hydroxyacyl-[acyl-carrier-protein] dehydratase: 110671620, 110633449.
  trans-2,3-Dehydroacyl-[acyl-carrier protein] <=> Acyl-[acyl-carrier protein]. Acyl-[acyl-carrier protein] + NAD+ <=> trans-2,3-Dehydroacyl-[acyl-carrier protein] + NADH + H+ (R01403, EC 1.3.1.9). Catalysed by enoyl-[acyl-carrier protein] reductase I: 110647941, 110652690, 110652921, 110638202, 110640193.
  trans-2,3-Dehydroacyl-[acyl-carrier protein] <=> Acyl-[acyl-carrier protein]. Acyl-[acyl-carrier protein] + NADP+ <=> trans-2,3-Dehydroacyl-[acyl-carrier protein] + NADPH + H+ (R01404, EC 1.3.1.10, 1.3.1.-). Catalysed by enoyl-[acyl-carrier protein] reductase I: 110647941, 110652690, 110652921, 110638202, 110640193; mitochondrial enoyl-[acyl-carrier protein] reductase / trans-2-enoyl-CoA reductase: 110654459.
  Hexadecanoyl-[acp] + Malonyl-[acyl-carrier protein] => 3-Oxostearoyl-[acp]. Hexadecanoyl-[acp] + Malonyl-[acyl-carrier protein] <=> 3-Oxostearoyl-[acp] + Acyl-carrier protein + CO2 (R07762, EC 2.3.1.179). Catalysed by 3-oxoacyl-[acyl-carrier-protein] synthase II: 110658951, 110652129, 110651308, 110661824, 110665205, 110663817, 110637077, 110642133, 110634280.
  3-Oxostearoyl-[acp] <=> (3R)-3-Hydroxyoctadecanoyl-[acyl-carrier protein]. 3-Oxostearoyl-[acp] + NADPH + H+ <=> (3R)-3-Hydroxyoctadecanoyl-[acyl-carrier protein] + NADP+ (R07763, EC 1.1.1.100). Catalysed by 3-oxoacyl-[acyl-carrier protein] reductase: 110660150, 110652392, 110659102, 110659103, 110640498.
  (3R)-3-Hydroxyoctadecanoyl-[acyl-carrier protein] <=> (2E)-Octadecenoyl-[acp]. (3R)-3-Hydroxyoctadecanoyl-[acyl-carrier protein] <=> (2E)-Octadecenoyl-[acp] + H2O (R07764, EC 2.3.1.-, 4.2.1.-). Catalysed by 3-hydroxyacyl-[acyl-carrier-protein] dehydratase: 110671620, 110633449.
  (2E)-Octadecenoyl-[acp] <=> Octadecanoyl-[acyl-carrier protein]. (2E)-Octadecenoyl-[acp] + NADH + H+ <=> Octadecanoyl-[acyl-carrier protein] + NAD+ (R07765, EC 1.3.1.9). Catalysed by enoyl-[acyl-carrier protein] reductase I: 110647941, 110652690, 110652921, 110638202, 110640193.
  Octadecanoyl-[acyl-carrier protein] => Oleoyl-[acyl-carrier protein]. Octadecanoyl-[acyl-carrier protein] + 2 Reduced ferredoxin + Oxygen + 2 H+ <=> Oleoyl-[acyl-carrier protein] + 2 Oxidized ferredoxin + 2 H2O (R03370, EC 1.14.19.2). Catalysed by acyl-[acyl-carrier protein] desaturase: 110654927, 110670883, 110642681, 110632820, 110636489, 110640820.
  Oleoyl-[acyl-carrier protein] => (9Z)-Octadecenoic acid. Oleoyl-[acyl-carrier protein] + H2O <=> Acyl-carrier protein + (9Z)-Octadecenoic acid (R02814, EC 3.1.2.14). Catalysed by fatty acyl-ACP thioesterase A: 110652466, 110672534.
  Octadecanoyl-[acyl-carrier protein] => Octadecanoic acid. Octadecanoyl-[acyl-carrier protein] + H2O <=> Acyl-carrier protein + Octadecanoic acid (R08163, EC 3.1.2.14). Catalysed by fatty acyl-ACP thioesterase A: 110652466, 110672534.
  Octanoyl-[acp] => Octanoic acid. Octanoyl-[acp] + H2O <=> Acyl-carrier protein + Octanoic acid (R08157, EC 3.1.2.21). Catalysed by fatty acyl-ACP thioesterase B: 110659295, 110655148, 110645490, 110631965.
  Decanoyl-[acp] => Decanoic acid. Decanoyl-[acp] + H2O <=> Acyl-carrier protein + Decanoic acid (R08158, EC 3.1.2.21). Catalysed by fatty acyl-ACP thioesterase B: 110659295, 110655148, 110645490, 110631965.
  Dodecanoyl-[acyl-carrier protein] => Dodecanoic acid. Dodecanoyl-[acyl-carrier protein] + H2O <=> Acyl-carrier protein + Dodecanoic acid (R04014, EC 3.1.2.14, 3.1.2.21). Catalysed by fatty acyl-ACP thioesterase B: 110659295, 110655148, 110645490, 110631965.
  Tetradecanoyl-[acp] => Tetradecanoic acid. Tetradecanoyl-[acp] + H2O <=> Acyl-carrier protein + Tetradecanoic acid (R08159, EC 3.1.2.14). Catalysed by fatty acyl-ACP thioesterase B: 110659295, 110655148, 110645490, 110631965.
  Hexadecanoyl-[acp] => Hexadecanoic acid. Hexadecanoyl-[acp] + H2O <=> Acyl-carrier protein + Hexadecanoic acid (R01706, EC 3.1.2.14). Catalysed by fatty acyl-ACP thioesterase B: 110659295, 110655148, 110645490, 110631965.
  Hexadecanoyl-[acp] => Hexadecenoyl-[acyl-carrier protein]. Hexadecanoyl-[acp] + 2 Reduced ferredoxin + Oxygen + 2 H+ <=> Hexadecenoyl-[acyl-carrier protein] + 2 Oxidized ferredoxin + 2 H2O (R08161, EC 1.14.19.2). Catalysed by acyl-[acyl-carrier protein] desaturase: 110654927, 110670883, 110642681, 110632820, 110636489, 110640820.
  Hexadecenoyl-[acyl-carrier protein] => (9Z)-Hexadecenoic acid. Hexadecenoyl-[acyl-carrier protein] + H2O <=> Acyl-carrier protein + (9Z)-Hexadecenoic acid (R08162, EC 3.1.2.14). Catalysed by fatty acyl-ACP thioesterase A: 110652466, 110672534.
  Long-chain fatty acid => Long-chain acyl-CoA. ATP + Long-chain fatty acid + CoA <=> AMP + Diphosphate + Long-chain acyl-CoA (R00390, EC 6.2.1.3). Catalysed by long-chain-fatty-acid---CoA ligase: 110660028, 110673174, 110660353, 110670713, 110665628, 110649233, 110660546, 110638544, 110643822, 110632809, 110634987, 110637040, 110637470, 110640422, 110641509.
  Malonate => Malonyl-CoA. ATP + Malonate + CoA <=> AMP + Diphosphate + Malonyl-CoA (R12300, EC 6.2.1.76, 6.2.1.-). Catalysed by malonyl-CoA/methylmalonyl-CoA synthetase: 110639934.
  Long-chain acyl-[acyl-carrier protein] => Long-chain fatty acid. Long-chain acyl-[acyl-carrier protein] + H2O <=> Acyl-carrier protein + Long-chain fatty acid (R12329, EC 3.1.2.14, 3.1.2.21). Catalysed by fatty acyl-ACP thioesterase B: 110659295, 110655148, 110645490, 110631965; fatty acyl-ACP thioesterase A: 110652466, 110672534.

Other genes on the map
  110649115: acyl carrier protein 1, mitochondrial isoform X1 [K03955]
  110659925: acyl carrier protein 2, mitochondrial-like [K03955]
  110666484: acyl carrier protein 3, mitochondrial [K03955]
  110663923: acyl carrier protein 1, mitochondrial-like isoform X1 [K03955]
  110639145: acyl carrier protein 2, mitochondrial-like [K03955]

This pathway is Fatty acid biosynthesis - Hevea brasiliensis (rubber tree).
KEGG pathway hbr00061
Class: Metabolism > Lipid metabolism

Modules complete in this genome
  beta-Oxidation, acyl-CoA synthesis (M00086)
  Fatty acid biosynthesis, initiation (M00082)
  Fatty acid biosynthesis, elongation (M00083)
